Organism: Zoysia japonica ssp. nagirizaki
Source: MapMan bin assignment (PLAZA 5.0)

Transsulfuration pathway (6):
Zjn_sc01269.1.g00010.1.am.mkhc Zjn_sc00002.1.g00230.1.sm.mkhc Zjn_sc00127.1.g00300.1.sm.mkhc Zjn_sc00100.1.g00320.1.am.mk Zjn_sc00004.1.g02350.1.sm.mkhc Zjn_sc00100.1.g00330.1.am.mkhc

L-homocysteine S-methyltransferase activities (3):
Zjn_sc00065.1.g00500.1.sm.mkhc, Zjn_sc00088.1.g00640.1.sm.mkhc, Zjn_sc00105.1.g00590.1.sm.mkhc

S-methylmethionine cycle (4):
Zjn_sc00002.1.g09970.1.sm.mkhc, Zjn_sc00009.1.g10390.1.am.mk, Zjn_sc00016.1.g06560.1.sm.mkhc, Zjn_sc00105.1.g01520.1.am.mkhc

Salvage pathway (11):
Zjn_sc00003.1.g11550.1.am.mkhc, Zjn_sc00023.1.g02240.1.sm.mk, Zjn_sc00023.1.g06100.1.am.mkhc, Zjn_sc00033.1.g02660.1.sm.mkhc, Zjn_sc00043.1.g01360.1.sm.mk, Zjn_sc00054.1.g01050.1.sm.mkhc, Zjn_sc00061.1.g00290.1.am.mkhc, Zjn_sc00067.1.g01410.1.sm.mkhc, Zjn_sc00109.1.g00120.1.sm.mkhc, Zjn_sc00697.1.g00020.1.sm.mkhc, Zjn_sc05811.1.g00010.1.sm.mk

MapMan bin: Amino acid metabolism > biosynthesis > aspartate family > aspartate-derived amino acids > methionine
Identifier: 4.1.2.2.6
Parent bin: Amino acid metabolism > biosynthesis > aspartate family > aspartate-derived amino acids
Child terms with annotated genes: Amino acid metabolism > biosynthesis > aspartate family > aspartate-derived amino acids > methionine > transsulfuration pathway (6); Amino acid metabolism > biosynthesis > aspartate family > aspartate-derived amino acids > methionine > L-homocysteine S-methyltransferase activities (3); Amino acid metabolism > biosynthesis > aspartate family > aspartate-derived amino acids > methionine > S-methylmethionine cycle (4); Amino acid metabolism > biosynthesis > aspartate family > aspartate-derived amino acids > methionine > salvage pathway (11)
